Organism: Manihot esculenta
Source: PlantRegMap
Method: promoter scan with the factor's binding motif, no further support

Genes with the motif in their promoter (315):
Manes.01G019700 Manes.01G033000 Manes.01G038300 Manes.01G050500 Manes.01G056500 Manes.01G062200 Manes.01G063500 Manes.01G065400 Manes.01G069700 Manes.01G082100 Manes.01G088100 Manes.01G088300 Manes.01G090800 Manes.01G091800 Manes.01G102200 Manes.01G109800 Manes.01G136800 Manes.01G149400 Manes.01G150600 Manes.01G153800 Manes.01G167700 Manes.01G183500 Manes.01G189800 Manes.01G202900 Manes.01G229400
Manes.01G239500 Manes.01G245700 Manes.01G256400 Manes.01G256500 Manes.01G260700 Manes.01G261000 Manes.02G010700 Manes.02G042900 Manes.02G047600 Manes.02G054100 Manes.02G064300 Manes.02G064400 Manes.02G070500 Manes.02G113400 Manes.02G113500 Manes.02G139800 Manes.02G178000 Manes.02G181200 Manes.02G199400 Manes.02G209600 Manes.02G223300 Manes.02G226100 Manes.03G018200 Manes.03G024300 Manes.03G029100
Manes.03G050700 Manes.03G057900 Manes.03G059500 Manes.03G077700 Manes.03G091200 Manes.03G099400 Manes.03G115100 Manes.03G121900 Manes.03G143300 Manes.03G158000 Manes.03G174200 Manes.03G190400 Manes.03G209400 Manes.03G211200 Manes.04G005700 Manes.04G023700 Manes.04G029000 Manes.04G032000 Manes.04G042700 Manes.04G064200 Manes.04G073200 Manes.04G075500 Manes.04G087900 Manes.04G091400 Manes.04G100000
Manes.04G101600 Manes.04G114600 Manes.04G121600 Manes.04G123800 Manes.04G143400 Manes.04G162900 Manes.05G006300 Manes.05G020300 Manes.05G056000 Manes.05G056700 Manes.05G069400 Manes.05G069500 Manes.05G069600 Manes.05G074400 Manes.05G075600 Manes.05G100600 Manes.05G109400 Manes.05G125400 Manes.05G146400 Manes.05G156500 Manes.05G158100 Manes.05G169400 Manes.05G191100 Manes.05G194200 Manes.05G199200
Manes.05G203500 Manes.06G008700 Manes.06G014100 Manes.06G036700 Manes.06G048200 Manes.06G049600 Manes.06G058500 Manes.06G062000 Manes.06G062400 Manes.06G065900 Manes.06G066500 Manes.06G069500 Manes.06G071200 Manes.06G081300 Manes.06G081600 Manes.06G111100 Manes.06G113100 Manes.06G116800 Manes.06G124500 Manes.06G139200 Manes.06G157200 Manes.07G000400 Manes.07G001600 Manes.07G004700 Manes.07G005200
Manes.07G031700 Manes.07G032000 Manes.07G032400 Manes.07G034900 Manes.07G062500 Manes.07G065000 Manes.07G081700 Manes.07G089500 Manes.07G102300 Manes.07G114800 Manes.07G114900 Manes.08G005000 Manes.08G042200 Manes.08G044300 Manes.08G060200 Manes.08G090500 Manes.08G099100 Manes.08G114700 Manes.08G119200 Manes.08G138800 Manes.08G152500 Manes.08G159800 Manes.08G166700 Manes.09G009800 Manes.09G031600
Manes.09G037700 Manes.09G050100 Manes.09G051000 Manes.09G061100 Manes.09G072900 Manes.09G073200 Manes.09G075000 Manes.09G075500 Manes.09G093900 Manes.09G097800 Manes.09G099300 Manes.09G111800 Manes.09G113800 Manes.09G120900 Manes.09G130400 Manes.09G133200 Manes.09G140600 Manes.09G148600 Manes.09G161900 Manes.09G173200 Manes.09G186600 Manes.10G001300 Manes.10G005300 Manes.10G008200 Manes.10G010600
Manes.10G014300 Manes.10G029300 Manes.10G042100 Manes.10G042200 Manes.10G051800 Manes.10G058300 Manes.10G084500 Manes.10G104700 Manes.10G129200 Manes.10G130200 Manes.10G142800 Manes.11G014800 Manes.11G050200 Manes.11G056500 Manes.11G072700 Manes.11G111100 Manes.11G114300 Manes.11G125600 Manes.11G142700 Manes.11G144100 Manes.11G146400 Manes.11G148300 Manes.11G150200 Manes.12G015500 Manes.12G051200
Manes.12G065700 Manes.12G073600 Manes.12G073800 Manes.12G075900 Manes.12G126000 Manes.12G130100 Manes.12G148000 Manes.12G149600 Manes.12G152200 Manes.12G155400 Manes.12G157500 Manes.12G157900 Manes.13G013700 Manes.13G037500 Manes.13G040200 Manes.13G046100 Manes.13G059600 Manes.13G071800 Manes.13G080100 Manes.13G081100 Manes.13G134600 Manes.13G140300 Manes.13G147300 Manes.14G009600 Manes.14G025500
Manes.14G027100 Manes.14G027500 Manes.14G031600 Manes.14G043900 Manes.14G061100 Manes.14G061300 Manes.14G063100 Manes.14G069800 Manes.14G084300 Manes.14G088300 Manes.14G104100 Manes.14G110800 Manes.14G120800 Manes.14G124500 Manes.14G131600 Manes.15G007600 Manes.15G028700 Manes.15G036800 Manes.15G037200 Manes.15G057400 Manes.15G057500 Manes.15G065200 Manes.15G093200 Manes.15G099000 Manes.15G101100
Manes.15G105400 Manes.15G106600 Manes.15G108600 Manes.15G111800 Manes.15G118600 Manes.15G121700 Manes.15G126800 Manes.15G135900 Manes.15G137900 Manes.15G146100 Manes.15G147200 Manes.15G158100 Manes.15G174000 Manes.16G013100 Manes.16G016200 Manes.16G016300 Manes.16G019800 Manes.16G020900 Manes.16G026500 Manes.16G028000 Manes.16G036500 Manes.16G078100 Manes.16G080200 Manes.16G111200 Manes.16G114000
Manes.17G002100 Manes.17G006300 Manes.17G007000 Manes.17G035000 Manes.17G046000 Manes.17G074200 Manes.17G077500 Manes.17G079900 Manes.17G081100 Manes.17G086600 Manes.17G087300 Manes.17G090500 Manes.17G108200 Manes.17G120400 Manes.17G121700 Manes.17G124500 Manes.18G005100 Manes.18G022700 Manes.18G022800 Manes.18G023200 Manes.18G023300 Manes.18G040700 Manes.18G046800 Manes.18G055100 Manes.18G074700
Manes.18G086700 Manes.18G092500 Manes.18G093600 Manes.18G102700 Manes.18G107900 Manes.18G123900 Manes.18G142900 Manes.18G143900 Manes.18G144300 Manes.S002000 Manes.S002600 Manes.S024700 Manes.S044500 Manes.S052100 Manes.S100000

Regulon: Manes.09G142300 targets
